A KEGG organism pathway
Organism: Thermaerobacter sp. FW80 (Prokaryotes > Bacteria > Clostridia > Thermaerobacter)
The steps and any description are KEGG's general ones. This genome's genes are matched to them by orthology.

[Reaction sequence 1 (genes listed for only part of it)]
1) Acetyl-CoA => Pyruvate. 2 Reduced ferredoxin + Acetyl-CoA + CO2 + 2 H+ <=> 2 Oxidized ferredoxin + Pyruvate + CoA (R01196, EC 1.2.7.11). Catalysed by 2-oxoglutarate/2-oxoacid ferredoxin oxidoreductase subunit alpha: E1B22_10435, E1B22_10815, E1B22_11035; 2-oxoglutarate/2-oxoacid ferredoxin oxidoreductase subunit beta: E1B22_10440, E1B22_10810, E1B22_11040.
2) Pyruvate => Phosphoenolpyruvate. ATP + Pyruvate + Orthophosphate <=> AMP + Phosphoenolpyruvate + Diphosphate (R00206, EC 2.7.9.1). Catalysed by pyruvate, orthophosphate dikinase: E1B22_02465.
3) Phosphoenolpyruvate => Oxaloacetate. Orthophosphate + Oxaloacetate <=> H2O + Phosphoenolpyruvate + CO2 (R00345, EC 4.1.1.31). Catalysed by phosphoenolpyruvate carboxylase: E1B22_00155.
4) Oxaloacetate => (S)-Malate. (S)-Malate + NAD+ <=> Oxaloacetate + NADH + H+ (R00342, EC 1.1.1.37). Catalysed by malate dehydrogenase: mdh (E1B22_09965).
5) (S)-Malate <=> Fumarate. (S)-Malate <=> Fumarate + H2O (R01082, EC 4.2.1.2). Catalysed by fumarate hydratase, class II: E1B22_11785.
6) Fumarate <=> Succinate. Quinone + Succinate <=> Hydroquinone + Fumarate (R02164, EC 1.3.5.1). Catalysed by succinate dehydrogenase flavoprotein subunit: E1B22_04130; succinate dehydrogenase iron-sulfur subunit: E1B22_04135; succinate dehydrogenase cytochrome b subunit: sdhC (E1B22_04120); succinate dehydrogenase membrane anchor subunit: E1B22_04125.
7) Succinate => Succinyl-CoA. ATP + Succinate + CoA <=> ADP + Orthophosphate + Succinyl-CoA (R00405, EC 6.2.1.5). Catalysed by succinyl-CoA synthetase alpha subunit: sucD (E1B22_09950); succinyl-CoA synthetase beta subunit: sucC (E1B22_09955).
8) Succinyl-CoA => 2-Oxoglutarate. 2 Reduced ferredoxin + Succinyl-CoA + CO2 + 2 H+ <=> 2 Oxidized ferredoxin + 2-Oxoglutarate + CoA (R01197, EC 1.2.7.11, 1.2.7.3). Catalysed by 2-oxoglutarate/2-oxoacid ferredoxin oxidoreductase subunit alpha: E1B22_10435, E1B22_10815, E1B22_11035; 2-oxoglutarate/2-oxoacid ferredoxin oxidoreductase subunit beta: E1B22_10440, E1B22_10810, E1B22_11040.
9) 2-Oxoglutarate => Isocitrate. Isocitrate + NADP+ <=> 2-Oxoglutarate + CO2 + NADPH + H+ (R00267, EC 1.1.1.42). Catalysed by isocitrate dehydrogenase: E1B22_11935.
10) Isocitrate => cis-Aconitate. Isocitrate <=> cis-Aconitate + H2O (R01900, EC 4.2.1.3). Catalysed by aconitate hydratase: E1B22_11940.
11) cis-Aconitate => Citrate. Citrate <=> cis-Aconitate + H2O (R01325, EC 4.2.1.3). Catalysed by aconitate hydratase: E1B22_11940.
12) Citrate => (3S)-Citryl-CoA. Reaction R01322. No gene is listed for this step.
13) (3S)-Citryl-CoA => Oxaloacetate + Acetyl-CoA. Reaction R00354. No gene is listed for this step.

[Further reactions]
Acetyl-CoA => Malonyl-CoA. ATP + Acetyl-CoA + HCO3- <=> ADP + Orthophosphate + Malonyl-CoA (R00742, EC 6.4.1.2). Catalysed by acetyl-CoA carboxylase, biotin carboxylase subunit: accC (E1B22_03060); acetyl-CoA carboxylase biotin carboxyl carrier protein: E1B22_10545.
(R)-Methylmalonyl-CoA <=> Succinyl-CoA (R00833, EC 5.4.99.2). Catalysed by methylmalonyl-CoA mutase, C-terminal domain: E1B22_09910.
Acetoacetyl-CoA => Acetyl-CoA. 2 Acetyl-CoA <=> CoA + Acetoacetyl-CoA (R00238, EC 2.3.1.9). Catalysed by acetyl-CoA C-acetyltransferase: E1B22_04975.
10-Formyltetrahydrofolate => 5,10-Methenyltetrahydrofolate. 5,10-Methenyltetrahydrofolate + H2O <=> 10-Formyltetrahydrofolate + H+ (R01655, EC 3.5.4.9). Catalysed by methylenetetrahydrofolate dehydrogenase (NADP+) / methenyltetrahydrofolate cyclohydrolase: folD (E1B22_09515).
5,10-Methenyltetrahydrofolate => 5,10-Methylenetetrahydrofolate. 5,10-Methylenetetrahydrofolate + NADP+ <=> 5,10-Methenyltetrahydrofolate + NADPH (R01220, EC 1.5.1.5). Catalysed by methylenetetrahydrofolate dehydrogenase (NADP+) / methenyltetrahydrofolate cyclohydrolase: folD.
Acetate => Acetyl-CoA. ATP + Acetate + CoA <=> AMP + Diphosphate + Acetyl-CoA (R00235, EC 6.2.1.1). Catalysed by acetyl-CoA synthetase: E1B22_00265, acs (E1B22_05850).

This pathway is Carbon fixation pathways in prokaryotes - Thermaerobacter sp. FW80.
KEGG pathway thef00720
Class: Metabolism > Energy metabolism
